1-deoxy-D-xylulose 5-phosphate biosynthesis in Devosia soli

Class: Metabolic intermediate biosynthesis. Proteins placed by automatic annotation (unreviewed entries).

Sub-pathway: 1-deoxy-D-xylulose 5-phosphate from D-glyceraldehyde 3-phosphate and pyruvate
Step 1 of 1: 1-deoxy-D-xylulose-5-phosphate synthase (EC 2.2.1.7). Genes: dxs (VW35_15350, A0A0F5L6D3)
  D-glyceraldehyde 3-phosphate + pyruvate + H(+) = 1-deoxy-D-xylulose 5-phosphate + CO2 [RHEA:12605]
